# olmesartan pharmacodynamics pathway

Organism: Ictidomys tridecemlineatus
Source: Rat Genome Database Pathway Ontology annotations
Evidence codes: ISO sequence orthology

The pathway of olmesartan-target interaction and of the biochemical or physiological responses to drug. The drug is an antagonist of the angiotensin II receptor type 1. Genetic variations can cause differences in the response of the organism to the drug.

Genes annotated directly: ISO from SMPDB (4):
- LOC101968921 (angiotensin-converting enzyme)
- Ren (renin)
- Agt (angiotensinogen)
- Agtr1 (angiotensin II receptor type 1)

Identifier: PW:0001909
Parent terms: is a olmesartan drug pathway
